Protoheme biosynthesis in Trametes pubescens

Class: Porphyrin-containing compound metabolism. Proteins placed by automatic annotation (unreviewed entries).

Sub-pathway: protoheme from protoporphyrin-IX
Step 1 of 1: protoporphyrin ferrochelatase (EC 4.98.1.1). Genes: TRAPUB_10710 (A0A1M2VZ25)
  heme b + 2 H(+) = protoporphyrin IX + Fe(2+) [RHEA:22584]
